CTP biosynthesis via salvage pathway in Canis lupus familiaris

Class: Pyrimidine metabolism. Proteins placed by automatic annotation (unreviewed entries).

Sub-pathway: CTP from cytidine
Step 1 of 3: uridine/cytidine kinase (EC 2.7.1.48). Genes: UCK1 (A0A8I3P1H2), UCKL1 (A0A8I3PCB1), UCK2 (A0A8I3PHX7)
  uridine + ATP = UMP + ADP + H(+) [RHEA:16825]
  cytidine + ATP = CMP + ADP + H(+) [RHEA:24674]
Step 1 of 3: uridine/cytidine kinase (EC 2.7.1.48). Genes: UCKL1 (A0A8I3PCE6), UCK2 (A0A8I3S4I7)
  cytidine + ATP = CMP + ADP + H(+) [RHEA:24674]
  uridine + ATP = UMP + ADP + H(+) [RHEA:16825]
